L-cysteine biosynthesis in Streptomyces zinciresistens K42

Class: Amino-acid biosynthesis. Proteins placed by automatic annotation (unreviewed entries).

Sub-pathway: L-cysteine from L-homocysteine and L-serine
Step 1 of 2: cystathionine beta-synthase (EC 4.2.1.22). Genes: SZN_13145 (G2GAV6)
  L-homocysteine + L-serine = L,L-cystathionine + H2O [RHEA:10112]
